# Lipoic acid metabolism - Streptococcus macedonicus
KEGG pathway smn00785
Organism: Streptococcus macedonicus (Prokaryotes > Bacteria > Bacilli > Streptococcus)
Projected from a reference pathway through KEGG orthologs, so not all of it need apply to this organism.
Class: Metabolism > Metabolism of cofactors and vitamins

Pyruvate oxidation, pyruvate => acetyl-CoA (module M00307, complete in this genome):
1) Pyruvate + Thiamin diphosphate => 2-(alpha-Hydroxyethyl)thiamine diphosphate. Pyruvate + Thiamin diphosphate <=> 2-(alpha-Hydroxyethyl)thiamine diphosphate + CO2 (R00014, EC 1.2.4.1). Catalysed by pyruvate dehydrogenase E1 component subunit alpha: acoA (SMA_0796); pyruvate dehydrogenase E1 component subunit beta: SMA_0797.
2) 2-(alpha-Hydroxyethyl)thiamine diphosphate + Enzyme N6-(lipoyl)lysine <=> [Dihydrolipoyllysine-residue acetyltransferase] S-acetyldihydrolipoyllysine + Thiamin diphosphate (R03270, EC 1.2.4.1). Catalysed by pyruvate dehydrogenase E1 component subunit alpha: acoA; pyruvate dehydrogenase E1 component subunit beta: SMA_0797.
3) [Dihydrolipoyllysine-residue acetyltransferase] S-acetyldihydrolipoyllysine => Acetyl-CoA + Enzyme N6-(dihydrolipoyl)lysine. Acetyl-CoA + Enzyme N6-(dihydrolipoyl)lysine <=> CoA + [Dihydrolipoyllysine-residue acetyltransferase] S-acetyldihydrolipoyllysine (R02569, EC 2.3.1.12). Catalysed by pyruvate dehydrogenase E2 component (dihydrolipoyllysine-residue acetyltransferase): acoC (SMA_0798).
  Alternative to steps 1-3: Pyruvate => Acetyl-CoA. Pyruvate + CoA + NAD+ <=> Acetyl-CoA + CO2 + NADH + H+ (R00209, EC 1.2.1.104). Catalysed by pyruvate dehydrogenase E1 component subunit alpha: acoA; pyruvate dehydrogenase E1 component subunit beta: SMA_0797; dihydrolipoyl dehydrogenase: lpdA (SMA_0799); pyruvate dehydrogenase E2 component (dihydrolipoyllysine-residue acetyltransferase): acoC.
4) Enzyme N6-(dihydrolipoyl)lysine <=> Enzyme N6-(lipoyl)lysine. Enzyme N6-(dihydrolipoyl)lysine + NAD+ <=> Enzyme N6-(lipoyl)lysine + NADH + H+ (R07618, EC 1.8.1.4). Catalysed by dihydrolipoyl dehydrogenase: lpdA.

Further reactions:
  Dihydrolipoylprotein <=> Lipoylprotein. Dihydrolipoylprotein + NAD+ <=> Lipoylprotein + NADH + H+ (R03815, EC 1.8.1.4). Catalysed by dihydrolipoyl dehydrogenase: lpdA.
  (R)-Lipoate => Lipoyl-AMP. ATP + (R)-Lipoate <=> Diphosphate + Lipoyl-AMP (R07770, EC 6.3.1.20). Catalysed by lipoate---protein ligase: lplA (SMA_0804).
  Octanoic acid => [Lipoyl-carrier protein E2]-N6-octanoyl-L-lysine. ATP + Octanoic acid + Lipoyl-carrier protein E2 <=> [Lipoyl-carrier protein E2]-N6-octanoyl-L-lysine + AMP + Diphosphate (R12429, EC 6.3.1.20). Catalysed by lipoate---protein ligase: lplA.
  (R)-Lipoate => Lipoylprotein. ATP + (R)-Lipoate + Glycine cleavage system H <=> Lipoylprotein + AMP + Diphosphate (R12433, EC 6.3.1.20). Catalysed by lipoate---protein ligase: lplA.
  Dihydrolipoate => Dihydrolipoyl-AMP. ATP + Dihydrolipoate <=> Dihydrolipoyl-AMP + Diphosphate (R12434). Catalysed by lipoate---protein ligase: lplA.
  (R)-Lipoate => Enzyme N6-(lipoyl)lysine. ATP + (R)-Lipoate + Lipoyl-carrier protein E2 <=> Enzyme N6-(lipoyl)lysine + AMP + Diphosphate (R12449, EC 6.3.1.20). Catalysed by lipoate---protein ligase: lplA.

Modules complete in this genome:
  Pyruvate oxidation, pyruvate => acetyl-CoA (M00307)
